Organism: Lotus japonicus
Source: PlantRegMap
Method: promoter scan with the factor's binding motif, no further support

Genes with the motif in their promoter (494):
Lj2g3v1467630, Lj6g3v1028660, Lj5g3v0035470, Lj1g3v2448130, Lj1g3v0263050, Lj0g3v0012479, Lj0g3v0273329, Lj0g3v0079109, Lj1g3v3767080, Lj0g3v0068239, Lj6g3v2044660, Lj6g3v2275110, Lj0g3v0203769, Lj4g3v1933280, Lj0g3v0210809, Lj0g3v0229009, Lj6g3v0920890, Lj3g3v0669140, Lj6g3v1968080, Lj5g3v1796890, Lj0g3v0119909, Lj0g3v0142309, Lj0g3v0242639, Lj0g3v0218789, Lj6g3v1641150,
Lj0g3v0174829, Lj2g3v2001550, Lj5g3v1724900, Lj2g3v0632420, Lj3g3v3292720, Lj1g3v2096020, Lj4g3v1933270, Lj0g3v0099959, Lj3g3v1517480, Lj1g3v3960380, Lj0g3v0096779, Lj1g3v4667920, Lj0g3v0020179, Lj1g3v4955460, Lj5g3v0391630, Lj6g3v0527240, Lj0g3v0193449, Lj0g3v0056799, Lj1g3v4931150, Lj0g3v0272059, Lj0g3v0062369, Lj0g3v0262529, Lj1g3v1091460, Lj2g3v0451480, Lj0g3v0071689,
Lj1g3v0785970, Lj1g3v4919940, Lj2g3v1354640, Lj4g3v0510290, Lj3g3v2481980, Lj1g3v0269140, Lj4g3v2742790, Lj2g3v3336090, Lj1g3v3329630, Lj1g3v3438950, Lj3g3v2576910, Lj1g3v3116340, Lj1g3v1786150, Lj0g3v0272759, Lj0g3v0058869, Lj2g3v0044900, Lj3g3v3326040, Lj4g3v0793320, Lj0g3v0185359, Lj0g3v0281269, Lj3g3v2851220, Lj0g3v0122209, Lj1g3v2172900, Lj2g3v0921580, Lj5g3v1131950,
Lj0g3v0287639, Lj3g3v0548300, Lj5g3v1598290, Lj2g3v1024060, Lj1g3v0411240, Lj5g3v0528690, Lj3g3v0429480, Lj0g3v0279559, Lj1g3v3444300, Lj3g3v0618150, Lj0g3v0224349, Lj1g3v0592080, Lj4g3v2990120, Lj1g3v4446640, Lj0g3v0057319, Lj2g3v0360220, Lj3g3v1011150, Lj4g3v1335520, Lj4g3v1881510, Lj5g3v1351950, Lj0g3v0190699, Lj6g3v0028810, Lj0g3v0091539, Lj5g3v1016920, Lj1g3v4093320,
Lj1g3v1222350, Lj0g3v0258529, Lj1g3v0809680, Lj0g3v0024829, Lj0g3v0127149, Lj1g3v0604820, Lj2g3v2902330, Lj4g3v1107950, Lj0g3v0165269, Lj0g3v0269349, Lj0g3v0124779, Lj1g3v0318350, Lj5g3v1017030, Lj5g3v0529000, Lj0g3v0113449, Lj0g3v0125729, Lj1g3v0416360, Lj3g3v1866000, Lj1g3v3137940, Lj1g3v0052150, Lj6g3v1752980, Lj0g3v0238849, Lj0g3v0016959, Lj5g3v2045190, Lj1g3v1207800,
Lj6g3v1752900, Lj0g3v0098589, Lj5g3v0841110, Lj2g3v1757150, Lj4g3v0620490, Lj6g3v0528360, Lj1g3v1361010, Lj4g3v1073430, Lj3g3v1131260, Lj1g3v4931110, Lj0g3v0181259, Lj4g3v1876780, Lj0g3v0061799, Lj5g3v0670700, Lj1g3v1561400, Lj0g3v0114759, Lj0g3v0288239, Lj0g3v0206029, Lj0g3v0045739, Lj4g3v0633570, Lj0g3v0281899, Lj4g3v2213660, Lj5g3v1696980, Lj3g3v1131240, Lj4g3v2020370,
Lj0g3v0150209, Lj6g3v2274330, Lj1g3v0569350, Lj6g3v2017400, Lj2g3v2688010, Lj0g3v0229519, Lj5g3v0434810, Lj4g3v2215460, Lj6g3v0483970, Lj1g3v4763970, Lj0g3v0158889, Lj1g3v3328650, Lj1g3v4830200, Lj2g3v1659310, Lj2g3v1455100, Lj0g3v0173909, Lj0g3v0090179, Lj2g3v1561930, Lj5g3v1328770, Lj0g3v0005059, Lj2g3v0090010, Lj2g3v0632250, Lj1g3v1385220, Lj3g3v1729140, Lj2g3v1105260,
Lj3g3v3338320, Lj1g3v4450460, Lj1g3v0411250, Lj6g3v0521650, Lj0g3v0094149, Lj1g3v0052450, Lj0g3v0085559, Lj2g3v2997220, Lj5g3v2220280, Lj2g3v1415030, Lj5g3v2183630, Lj0g3v0146739, Lj2g3v1196560, Lj4g3v1682000, Lj2g3v1403750, Lj2g3v1277900, Lj4g3v1108120, Lj1g3v0841330, Lj0g3v0272409, Lj0g3v0097889, Lj1g3v0416370, Lj0g3v0198009, Lj0g3v0185369, Lj4g3v0333650, Lj4g3v1389440,
Lj2g3v1647720, Lj5g3v0526560, Lj1g3v1091260, Lj0g3v0150229, Lj0g3v0210179, Lj1g3v4752880, Lj0g3v0079099, Lj0g3v0047559, Lj0g3v0212959, Lj0g3v0166179, Lj1g3v4694340, Lj0g3v0190439, Lj1g3v2841290, Lj2g3v2688020, Lj5g3v1004340, Lj0g3v0257049, Lj1g3v1385210, Lj2g3v1550180, Lj2g3v0621070, Lj1g3v3892360, Lj1g3v1841250, Lj0g3v0215069, Lj6g3v0856560, Lj0g3v0003759, Lj6g3v1051220,
Lj0g3v0124689, Lj6g3v1094770, Lj0g3v0047479, Lj1g3v1134150, Lj3g3v3155140, Lj2g3v2413530, Lj3g3v0755200, Lj4g3v0643970, Lj5g3v0627050, Lj3g3v1011140, Lj0g3v0099189, Lj1g3v0411430, Lj1g3v4931120, Lj2g3v0766430, Lj0g3v0187409, Lj3g3v2188190, Lj1g3v3441620, Lj0g3v0127209, Lj0g3v0018029, Lj6g3v1077150, Lj6g3v0886410, Lj0g3v0268249, Lj0g3v0157519, Lj1g3v1648780, Lj4g3v2389480,
Lj4g3v1034210, Lj1g3v3381320, Lj0g3v0011579, Lj2g3v1252690, Lj2g3v0727340, Lj1g3v1135210, Lj3g3v0718560, Lj1g3v4752770, Lj4g3v2139270, Lj0g3v0016199, Lj2g3v0523400, Lj1g3v4790840, Lj3g3v0755020, Lj2g3v0635340, Lj3g3v3312860, Lj4g3v3004150, Lj3g3v2040170, Lj0g3v0186519, Lj3g3v0755510, Lj1g3v3318570, Lj1g3v4047260, Lj6g3v1950730, Lj1g3v2611590, Lj4g3v0620280, Lj2g3v0251130,
Lj5g3v0528970, Lj5g3v0265830, Lj0g3v0278589, Lj3g3v2838520, Lj4g3v0484510, Lj1g3v1222340, Lj0g3v0009779, Lj0g3v0244429, Lj0g3v0056699, Lj6g3v1077980, Lj4g3v0758100, Lj2g3v2002410, Lj3g3v0744750, Lj1g3v4996170, Lj0g3v0154869, Lj0g3v0261859, Lj4g3v3093860, Lj0g3v0278869, Lj0g3v0068249, Lj0g3v0227809, Lj2g3v1828780, Lj0g3v0020689, Lj1g3v4484120, Lj0g3v0275989, Lj0g3v0129799,
Lj0g3v0268259, Lj1g3v3975510, Lj2g3v0533670, Lj6g3v0057930, Lj0g3v0112099, Lj4g3v2139220, Lj0g3v0114869, Lj4g3v0338180, Lj5g3v0878400, Lj2g3v0621760, Lj0g3v0114019, Lj1g3v1316900, Lj2g3v2413520, Lj1g3v3353980, Lj2g3v1203470, Lj0g3v0011459, Lj1g3v1147450, Lj4g3v2022720, Lj5g3v1697040, Lj2g3v0741980, Lj0g3v0124719, Lj4g3v1047900, Lj3g3v2236840, Lj1g3v0841420, Lj4g3v1335530,
Lj4g3v2666330, Lj0g3v0022429, Lj1g3v2536160, Lj2g3v0798810, Lj0g3v0010839, Lj2g3v0621340, Lj4g3v0486280, Lj0g3v0072439, Lj0g3v0194939, Lj1g3v3944870, Lj0g3v0152349, Lj4g3v2081420, Lj1g3v0249970, Lj4g3v0620190, Lj5g3v1697060, Lj0g3v0159359, Lj1g3v4515740, Lj2g3v1168760, Lj0g3v0050389, Lj0g3v0110399, Lj0g3v0254019, Lj0g3v0110409, Lj4g3v3114740, Lj2g3v1437290, Lj2g3v1102930,
Lj6g3v1211830, Lj0g3v0128459, Lj2g3v3059780, Lj1g3v3354450, Lj3g3v1517430, Lj0g3v0036039, Lj4g3v2020360, Lj0g3v0274419, Lj5g3v0998680, Lj0g3v0077969, Lj6g3v1318390, Lj2g3v2135920, Lj1g3v2416540, Lj0g3v0191559, Lj4g3v0985600, Lj4g3v2819910, Lj4g3v2093690, Lj0g3v0193709, Lj0g3v0245699, Lj0g3v0131499, Lj3g3v2576570, Lj5g3v0524220, Lj1g3v0037740, Lj1g3v3975110, Lj1g3v3388990,
Lj0g3v0024169, Lj6g3v1078190, Lj6g3v2169710, Lj0g3v0253019, Lj2g3v1415170, Lj3g3v2886930, Lj0g3v0175549, Lj0g3v0061639, Lj2g3v0523390, Lj0g3v0037249, Lj3g3v3155130, Lj0g3v0237499, Lj1g3v2979270, Lj1g3v0841320, Lj1g3v4226870, Lj0g3v0178279, Lj1g3v0705330, Lj0g3v0157299, Lj0g3v0154699, Lj0g3v0049899, Lj3g3v2994480, Lj0g3v0226249, Lj5g3v0868140, Lj3g3v0697020, Lj1g3v3116330,
Lj5g3v2241090, Lj1g3v4551290.2, Lj2g3v0438990, Lj0g3v0188489, Lj1g3v0395700, Lj0g3v0191529, Lj4g3v1214810, Lj0g3v0094059, Lj1g3v2580730, Lj0g3v0116749, Lj1g3v2295220, Lj2g3v1498230, Lj1g3v0395810, Lj0g3v0198019, Lj0g3v0091829, Lj0g3v0255619, Lj5g3v1204380, Lj2g3v0136490, Lj1g3v0695050, Lj1g3v3354080, Lj3g3v1075000, Lj0g3v0093449, Lj3g3v0428980, Lj4g3v2179270, Lj0g3v0242409,
Lj4g3v0164000, Lj1g3v2808070, Lj4g3v0793340, Lj1g3v1318260, Lj1g3v1136230, Lj1g3v4515650, Lj1g3v1364470, Lj5g3v0845630, Lj0g3v0211859, Lj1g3v3902770, Lj5g3v0510930, Lj2g3v1192920, Lj1g3v3384740, Lj0g3v0249519, Lj2g3v1108490, Lj5g3v0035480, Lj0g3v0138879, Lj1g3v0984290, Lj4g3v3114750, Lj0g3v0187349, Lj1g3v1787890, Lj0g3v0194969, Lj0g3v0102269, Lj1g3v0526560, Lj2g3v1984150,
Lj1g3v0037720, Lj1g3v3391170, Lj1g3v3441200, Lj0g3v0165369, Lj6g3v1313060, Lj1g3v0526550, Lj2g3v1828830, Lj1g3v0874220, Lj0g3v0242419, Lj0g3v0253519, Lj0g3v0033259, Lj4g3v2990110, Lj0g3v0004089, Lj1g3v4931670, Lj2g3v2610980, Lj1g3v4819970, Lj0g3v0188059, Lj5g3v1017020, Lj4g3v1389090, Lj0g3v0005609, Lj4g3v0654640, Lj0g3v0196479, Lj4g3v1440930, Lj0g3v0073619, Lj0g3v0066029,
Lj4g3v2215120, Lj3g3v0459900, Lj1g3v3405590, Lj1g3v0415460, Lj0g3v0082239, Lj0g3v0042969, Lj0g3v0245089, Lj2g3v1932940, Lj2g3v0632800, Lj2g3v1069130, Lj0g3v0012169, Lj0g3v0115119, Lj4g3v2963550, Lj0g3v0276789, Lj4g3v2313530, Lj1g3v1527360, Lj5g3v1774580, Lj5g3v1498020, Lj1g3v4538950

Regulon: Lj3g3v1171240 targets
